MapMan bin: Protein modification > glycosylation > N-linked glycosylation > dolichol-phosphate-linked oligosaccharide precursor assembly > alpha-1,3-mannosyltransferase (ALG3)
Species: Triticum turgidum
Database: MapMan bin assignment (PLAZA 5.0)
Identifier: 18.1.1.4.7
Parent bin: Protein modification > glycosylation > N-linked glycosylation > dolichol-phosphate-linked oligosaccharide precursor assembly

Genes assigned to this bin (2):
- TRITD3Bv1G029940
- TRITD3Av1G025860
